RNA processing > pre-mRNA splicing > U2-type-intron-specific major spliceosome > U1 small nuclear ribonucleoprotein particle (snRNP) > protein factor (U1C)
Eragrostis curvula, MapMan bin assignment (PLAZA 5.0)

Identifier: 16.2.1.1.3
Parent bin: RNA processing > pre-mRNA splicing > U2-type-intron-specific major spliceosome > U1 small nuclear ribonucleoprotein particle (snRNP)

Genes assigned to this bin (1):
- EJB05_25207
